# Cytoskeleton organisation > microfilament network > actin polymerisation > SCAR/WAVE ARP2/3-activating complex

Organism: Eucalyptus grandis
Source: MapMan bin assignment (PLAZA 5.0)

Cytoskeleton organisation > microfilament network > actin polymerisation > SCAR/WAVE ARP2/3-activating complex > component PIROGI (1):
LOC104432559

Cytoskeleton organisation > microfilament network > actin polymerisation > SCAR/WAVE ARP2/3-activating complex > component NAP1 (1):
- LOC104440634 (protein NAP1)

Cytoskeleton organisation > microfilament network > actin polymerisation > SCAR/WAVE ARP2/3-activating complex > component BRK1 (2):
- LOC104418363 (protein BRICK 1)
- LOC104418362 (protein BRICK 1)

Cytoskeleton organisation > microfilament network > actin polymerisation > SCAR/WAVE ARP2/3-activating complex > component SCAR (2):
LOC104425085, LOC104440900

Cytoskeleton organisation > microfilament network > actin polymerisation > SCAR/WAVE ARP2/3-activating complex > component ABIL (16):
- LOC104444083 (protein ABIL2)
- LOC104444018 (protein ABIL2)
- LOC104444082 (protein ABIL3)
- LOC104443902 (uncharacterized LOC104443902)
- LOC104444042 (protein ABIL2)
- Eucgr.E00761
- LOC104443885 (protein ABIL3)
- LOC104436736 (probable protein ABIL5)
- LOC104446118 (protein ABIL3)
- LOC104442140 (protein ABIL1)
- Eucgr.E00938
- LOC104443914 (protein ABIL2)
- LOC104424517 (protein ABIL2)
- LOC104446114 (uncharacterized LOC104446114)
- LOC104446135 (uncharacterized LOC104446135)
- Eucgr.E00951

Identifier: 20.2.2.2
Parent bin: Cytoskeleton organisation > microfilament network > actin polymerisation
Child terms with annotated genes: Cytoskeleton organisation > microfilament network > actin polymerisation > SCAR/WAVE ARP2/3-activating complex > component PIROGI (1); Cytoskeleton organisation > microfilament network > actin polymerisation > SCAR/WAVE ARP2/3-activating complex > component NAP1 (1); Cytoskeleton organisation > microfilament network > actin polymerisation > SCAR/WAVE ARP2/3-activating complex > component BRK1 (2); Cytoskeleton organisation > microfilament network > actin polymerisation > SCAR/WAVE ARP2/3-activating complex > component SCAR (2); Cytoskeleton organisation > microfilament network > actin polymerisation > SCAR/WAVE ARP2/3-activating complex > component ABIL (16)
